L-serine biosynthesis in Streptomyces corynorhini

Class: Amino-acid biosynthesis. Proteins placed by automatic annotation (unreviewed entries).

Sub-pathway: L-serine from 3-phospho-D-glycerate
Step 1 of 3: phosphoglycerate dehydrogenase (EC 1.1.1.95); 2-oxoglutarate reductase (EC 1.1.1.399). Genes: DVH02_13605 (A0A370BDU9)
  (2R)-3-phosphoglycerate + NAD(+) = 3-phosphooxypyruvate + NADH + H(+) [RHEA:12641]
  (R)-2-hydroxyglutarate + NAD(+) = 2-oxoglutarate + NADH + H(+) [RHEA:49612]
Step 2 of 3: phosphoserine transaminase (EC 2.6.1.52). Genes: serC (DVH02_06030, A0A370BI21)
  O-phospho-L-serine + 2-oxoglutarate = 3-phosphooxypyruvate + L-glutamate [RHEA:14329]
  4-(phosphooxy)-L-threonine + 2-oxoglutarate = (R)-3-hydroxy-2-oxo-4-phosphooxybutanoate + L-glutamate [RHEA:16573]
Step 3 of 3: phosphoserine phosphatase (EC 3.1.3.3). Genes: serB (DVH02_02545, A0A370BDG4)
  O-phospho-L-serine + H2O = L-serine + phosphate [RHEA:21208]
  O-phospho-D-serine + H2O = D-serine + phosphate [RHEA:24873]
